Cell wall organisation > sporopollenin > biosynthesis > tetraketide alpha-pyrone reductase (TKPR)
Marchantia polymorpha, MapMan bin assignment (PLAZA 5.0)

Identifier: 21.8.1.6
Parent bin: Cell wall organisation > sporopollenin > biosynthesis

Genes assigned to this bin (2):
- Mapoly0028s0037
- Mapoly0077s0025
